Entner-Doudoroff pathway in Acidobacterium capsulatum ATCC 51196

Genome GCF_000022565.1 (Acidobacteriota); 1 of 1 orthologous groups present.

- Eda, 2-keto-3-deoxy-6-phosphogluconate aldolase (COG0800; EC 4.1.2.14): ACP_RS05370 (WP_015896282.1, 218 aa)
